FAD biosynthesis in Rhodovulum adriaticum

Class: Cofactor biosynthesis. Proteins placed by automatic annotation (unreviewed entries).

Sub-pathway: FAD from FMN
Step 1 of 1: FAD synthase (EC 2.7.7.2); riboflavin kinase (EC 2.7.1.26). Genes: EV656_102375 (A0A4R2NW77)
  FMN + ATP + H(+) = FAD + diphosphate [RHEA:17237]
  riboflavin + ATP = FMN + ADP + H(+) [RHEA:14357]
